Thiosulfate Disproportionation III (SMP0475380)

Organism: Methylococcus capsulatus
Category: Metabolite Pathway / Metabolic
Propagated by homology from SMP0002072

Summary
Thiosulfate sulfurtransferase (also known as rhodanese) can facilitate the transfer of a sulfur atom from sulfur donors to nucleophilic sulfur acceptors, and it has been found in many major phyla (prokaryotic and eukaryotic). The role of thiosulfate sulfurtransferase might be the detoxification of cyanide in both bacteria and mammals, or it might also involve in formation of prosthetic groups in iron-sulfur proteins. In this pathway, thiosulfate and hydrogen cyanide have been catalyzed by thiosulfate sulfurtransferase to form thiocyanate and sulfite. Sulfite is used in later sulfur metabolism.

Proteins
3-mercaptopyruvate sulfurtransferase; ABC transporter; Sulfate transport system permease protein cysT; Sulfate/thiosulfate import ATP-binding protein cysA

Genes in the diagram
MCNOR_2814, sseA, sbp, cysW, cysT, cysA

Compounds and other labels in the diagram
ABC Transporter; Adenosine diphosphate; Adenosine triphosphate; Hydrogen cyanide; Hydrogen Ion; Phosphate; Protein; Sulfite; Thiocyanate; Thiosulfate; Water